A KEGG organism pathway
Organism: Yersinia entomophaga (Prokaryotes > Bacteria > Enterobacteria > Yersinia)
Derived from the reference map by orthology, which does not show that the pathway is active here.

Reaction sequence 1
Step 1: Acetyl-CoA <=> Acetyl phosphate. Acetyl-CoA + Orthophosphate <=> CoA + Acetyl phosphate (R00230, EC 2.3.1.8). Catalysed by phosphate acetyltransferase: PL78_16605.
Step 2: Acetyl phosphate <=> Acetate. ATP + Acetate <=> ADP + Acetyl phosphate (R00315, EC 2.7.2.1). Catalysed by acetate kinase: PL78_16610.

Reaction sequence 2 (genes listed for only part of it)
Step 1: Acetyl-CoA => Pyruvate. 2 Reduced ferredoxin + Acetyl-CoA + CO2 + 2 H+ <=> 2 Oxidized ferredoxin + Pyruvate + CoA (R01196, EC 1.2.7.1). Catalysed by pyruvate-ferredoxin/flavodoxin oxidoreductase: PL78_05600. Alternatively: Pyruvate + CoA + Oxidized flavodoxin <=> Acetyl-CoA + CO2 + Reduced flavodoxin (R10866, EC 1.2.8.1). Catalysed by pyruvate-ferredoxin/flavodoxin oxidoreductase: PL78_05600.
Step 2: Pyruvate => Phosphoenolpyruvate. ATP + Pyruvate + H2O <=> AMP + Phosphoenolpyruvate + Orthophosphate (R00199, EC 2.7.9.2). Catalysed by pyruvate, water dikinase: PL78_06020.
Step 3: Phosphoenolpyruvate => Oxaloacetate. Orthophosphate + Oxaloacetate <=> H2O + Phosphoenolpyruvate + CO2 (R00345, EC 4.1.1.31). Catalysed by phosphoenolpyruvate carboxylase: PL78_07775.
Step 4: Oxaloacetate => (S)-Malate. (S)-Malate + NAD+ <=> Oxaloacetate + NADH + H+ (R00342, EC 1.1.1.37). Catalysed by malate dehydrogenase: PL78_12985.
Step 5: (S)-Malate <=> Fumarate. (S)-Malate <=> Fumarate + H2O (R01082, EC 4.2.1.2). Catalysed by fumarate hydratase, class I: PL78_14630; fumarate hydratase, class II: fumC (PL78_05205).
Step 6: Fumarate <=> Succinate. Quinone + Succinate <=> Hydroquinone + Fumarate (R02164, EC 1.3.5.1). Catalysed by succinate dehydrogenase flavoprotein subunit: sdhA (PL78_01445); succinate dehydrogenase iron-sulfur subunit: sdhB (PL78_01450); succinate dehydrogenase cytochrome b subunit: PL78_01435; succinate dehydrogenase membrane anchor subunit: sdhD (PL78_01440); succinate dehydrogenase flavoprotein subunit: PL78_08240; succinate dehydrogenase iron-sulfur subunit: PL78_08245; succinate dehydrogenase subunit C: PL78_08250; succinate dehydrogenase subunit D: PL78_08255.
Step 7: Succinate => Succinyl-CoA. ATP + Succinate + CoA <=> ADP + Orthophosphate + Succinyl-CoA (R00405, EC 6.2.1.5). Catalysed by succinyl-CoA synthetase alpha subunit: PL78_01470; succinyl-CoA synthetase beta subunit: sucC (PL78_01465).
Step 8: Succinyl-CoA => 2-Oxoglutarate. Reaction R01197. No gene is listed for this step.
Step 9: 2-Oxoglutarate => Isocitrate. Isocitrate + NADP+ <=> 2-Oxoglutarate + CO2 + NADPH + H+ (R00267, EC 1.1.1.42). Catalysed by isocitrate dehydrogenase: PL78_03290.
Step 10: Isocitrate => cis-Aconitate. Isocitrate <=> cis-Aconitate + H2O (R01900, EC 4.2.1.3). Catalysed by aconitate hydratase: PL78_05010; aconitate hydratase 2 / 2-methylisocitrate dehydratase: PL78_14135.
Step 11: cis-Aconitate => Citrate. Citrate <=> cis-Aconitate + H2O (R01325, EC 4.2.1.3). Catalysed by aconitate hydratase: PL78_05010; aconitate hydratase 2 / 2-methylisocitrate dehydratase: PL78_14135.
Step 12: Citrate => (3S)-Citryl-CoA. Reaction R01322. No gene is listed for this step.
Step 13: (3S)-Citryl-CoA => Oxaloacetate + Acetyl-CoA. Reaction R00354. No gene is listed for this step.

Further reactions
Acetyl-CoA => Malonyl-CoA. ATP + Acetyl-CoA + HCO3- <=> ADP + Orthophosphate + Malonyl-CoA (R00742, EC 6.4.1.2). Catalysed by acetyl-CoA carboxylase, biotin carboxylase subunit: PL78_10765; acetyl-CoA carboxylase carboxyl transferase subunit alpha: PL78_08570; acetyl-CoA carboxylase carboxyl transferase subunit beta: PL78_16510; acetyl-CoA carboxylase biotin carboxyl carrier protein: PL78_10760.
Formate + Tetrahydrofolate => 10-Formyltetrahydrofolate. Tetrahydrofolate + Formate + ATP <=> ADP + Orthophosphate + 10-Formyltetrahydrofolate (R00943, EC 6.3.4.3). Catalysed by formate--tetrahydrofolate ligase: PL78_05135.
10-Formyltetrahydrofolate => 5,10-Methenyltetrahydrofolate. 5,10-Methenyltetrahydrofolate + H2O <=> 10-Formyltetrahydrofolate + H+ (R01655, EC 3.5.4.9). Catalysed by methylenetetrahydrofolate dehydrogenase (NADP+) / methenyltetrahydrofolate cyclohydrolase: PL78_00870.
5,10-Methenyltetrahydrofolate => 5,10-Methylenetetrahydrofolate. 5,10-Methylenetetrahydrofolate + NADP+ <=> 5,10-Methenyltetrahydrofolate + NADPH (R01220, EC 1.5.1.5). Catalysed by methylenetetrahydrofolate dehydrogenase (NADP+) / methenyltetrahydrofolate cyclohydrolase: PL78_00870.
5,10-Methylenetetrahydrofolate => 5-Methyltetrahydrofolate. 5-Methyltetrahydrofolate + NAD+ <=> 5,10-Methylenetetrahydrofolate + NADH + H+ (R07168, EC 1.5.1.54). Catalysed by methylenetetrahydrofolate reductase (NADH): metF (PL78_07780).
Acetate => Acetyl-CoA. ATP + Acetate + CoA <=> AMP + Diphosphate + Acetyl-CoA (R00235, EC 6.2.1.1). Catalysed by acetyl-CoA synthetase: PL78_08445.

The pathway described above: Carbon fixation pathways in prokaryotes - Yersinia entomophaga
KEGG pathway yeg00720
Class: Metabolism > Energy metabolism

Carbon fixation is an important pathway for autotrophs living in various environments. Plants and cyanobacteria fix CO2 as organic compounds using solar energy mainly by the reductive pentose phosphate cycle (also called Calvin cycle, Calvin-Benson cycle, or Calvin-Benson-Bassham cycle). There are, at least, five additional carbon fixation pathways known to exist in autotrophic bacteria and archaea, which differ in reducing compounds, energy source, and oxygen sensitivity of enzymes. (i) The reductive citric acid cycle (Arnon-Buchanan cycle) is found in microaerophiles and anaerobes, such as green sulfur bacteria. In one complete turn of this cycle, four molecules of CO2 are fixed by the enzymes that are sensitive to oxygen, resulting in the production of one molecule of oxaloacetate, which is itself an intermediate of the cycle. (ii) The reductive acetyl-CoA pathway (Wood-Ljungdahl pathway) is found in strictly anaerobic bacteria and archaea (Proteobacteria, Planctomycetes, Spirochaetes, and Euryarchaeota), some of which are methane-forming. A bifunctional enzyme, carbon monoxide dehydrogenase/acetyl-CoA synthase, catalyzes the reactions from CO2 to CO and from CO2 to a methyl group, and then to generate acetyl-CoA. (iii) The 3-hydroxypropionate bicycle is found in some green non-sulphur bacteria of the family Chloroflexaceae. In one complete turn of this bicycle, three molecules of bicarbonate are converted into one molecule of pyruvate. In addition, this bicycle provides the secondary benefit of useful intermediates for biosynthesis: acetyl-CoA, glyoxylate, and succinyl-CoA. (iv) The hydroxypropionate-hydroxybutyrate cycle is found in aerobic Crenarchaeota, Acidianus, Metallosphaera, and Sulfolobales. Some of the intermediates and the carboxylation reactions are the same as in the 3-hydroxypropionate bicycle. One complete turn of this cycle generates two molecules of acetyl-CoA, one of which is reutilized in the the cycle and the other is removed for cell material biosynthesis. (v) The dicarboxylate-hydroxybutyrate cycle was named after its intermediates: succinate (a kind of dicarboxylate) and hydroxybutyrate. This cycle has been found only in Ignicoccus hospitals, a strictly anaerobic hyperthermophilic archaea. Recent genome study suggests that this cycle may exist in Desulfurococcales (to which Ignicoccus belongs) and Thermoproteales (a taxon close to the origin of archaea). The first half of the cycle, from acetyl-CoA to succinate-CoA, corresponds to the reductive citric acid cycle and the latter half of the cycle, from succinate-CoA to two molecules of acetyl-CoA, corresponds to the hydroxypropionate-hydroxybutyrate cycle.

Modules complete in this genome
Phosphate acetyltransferase-acetate kinase pathway, acetyl-CoA => acetate (M00579)
